Organism: Helicobacter valdiviensis. Proteins placed by automatic annotation (unreviewed entries).

Member: glycerol-3-phosphate dehydrogenase [NAD(P)(+)] (EC 1.1.1.94); glycerol-3-phosphate dehydrogenase (NAD(+)) (EC 1.1.1.8). Genes: gpsA (B6S12_05575, A0A2W6MUB8)
  sn-glycerol 3-phosphate + NAD(+) = dihydroxyacetone phosphate + NADH + H(+) [RHEA:11092]
  sn-glycerol 3-phosphate + NADP(+) = dihydroxyacetone phosphate + NADPH + H(+) [RHEA:11096]

Pathway: glycerophospholipid metabolism (membrane lipid metabolism) in Helicobacter valdiviensis.
